A KEGG organism pathway
Organism: Buttiauxella agrestis (Prokaryotes > Bacteria > Enterobacteria > Buttiauxella)
The steps and any description are KEGG's general ones. This genome's genes are matched to them by orthology.
Only part of this genome's gene assignments is listed here.

Genes
secA (BADSM9389_34500): preprotein translocase subunit SecA [K03070; EC 7.4.2.8]
secB (BADSM9389_40920): protein-export chaperone SecB [K03071]
secD (BADSM9389_32380): preprotein translocase subunit SecD [K03072]
secE (BADSM9389_39380): preprotein translocase subunit SecE [K03073]
secF (BADSM9389_32370): preprotein translocase subunit SecF [K03074]
secG (BADSM9389_05000): preprotein translocase subunit SecG [K03075]
secY (BADSM9389_03790): preprotein translocase subunit SecY [K03076]
BADSM9389_10410: signal peptidase I [K03100; EC 3.4.21.89]
BADSM9389_06360: lipoprotein signal peptidase [K03101; EC 3.4.23.36]
BADSM9389_10030: signal recognition particle protein [K03106; EC 3.6.5.4]
BADSM9389_00970: signal recognition particle-docking protein FtsY [K03110]
tatA (BADSM9389_39640): sec-independent protein translocase protein TatA [K03116]
tatC (BADSM9389_39620): sec-independent protein translocase protein TatC [K03118]
yajC (BADSM9389_32390): preprotein translocase subunit YajC [K03210]
BADSM9389_42170: membrane protein insertase YidC [K03217]
tatE (BADSM9389_29760): sec-independent protein translocase protein TatE [K03425]
secM (BADSM9389_34510): secretion monitor [K13301]

Name of this pathway: Protein export - Buttiauxella agrestis
KEGG pathway bage03060
Class: Genetic Information Processing > Folding, sorting and degradation
